Organism: Paenimyroides baculatum. Proteins placed by automatic annotation (unreviewed entries).

Sub-pathway: spermidine from putrescine
Step 1 of 1: spermidine synthase (EC 2.5.1.16). Genes: speE (F0460_00800, A0A5M6CSI8)
  S-adenosyl 3-(methylsulfanyl)propylamine + putrescine = S-methyl-5'-thioadenosine + spermidine + H(+) [RHEA:12721]

Pathway: spermidine biosynthesis (amine and polyamine biosynthesis) in Paenimyroides baculatum.
